Lipopolysaccharide biosynthesis - Empedobacter falsenii
KEGG pathway efal00540
Organism: Empedobacter falsenii (Prokaryotes > Bacteria > Bacteroidota > Empedobacter)
Derived from the reference map by orthology, which does not show that the pathway is active here.
Only part of this genome's gene assignments is listed here.
Class: Metabolism > Glycan biosynthesis and metabolism

Lipopolysaccharide (LPS) is the major component of the outer membrane of Gram-negative bacteria consisting of three domains: a hydrophobic anchor called lipid A, a non-repeating core oligosaccharide (OS) and a repetitive glycan polymer called O-antigen or O-polysaccharide (O-PS). The enzymes for the biosynthesis of lipid A are well conserved among Gram-negative bacterial species. The core OS connecting lipid A with O-antigen is divided into inner and outer parts. Five core types, K-12 and R1-R4, are identified in Escherichia coli, with the common inner part composed of Kdo (ketodeoxyoctulosonic acid) and Hep (heptose) residues and the outer part made of various sugar residues. O-antigen is the most variable part used for serotyping of pathogenic Escherichia coli, where about 170 types are known. All three domains are involved in toxicity, pathogenicity, antimicrobial resistance and other activities.

KDO2-lipid A biosynthesis, Raetz pathway, LpxL-LpxM type (module M00060, partly present):
(1) UDP-N-acetyl-alpha-D-glucosamine => UDP-3-O-(3-hydroxytetradecanoyl)-N-acetylglucosamine. (3R)-3-Hydroxytetradecanoyl-[acyl-carrier protein] + UDP-N-acetyl-alpha-D-glucosamine <=> Acyl-carrier protein + UDP-3-O-(3-hydroxytetradecanoyl)-N-acetylglucosamine (R04567, EC 2.3.1.129). Catalysed by UDP-N-acetylglucosamine acyltransferase: lpxA (FH779_10695).
(2) UDP-3-O-(3-hydroxytetradecanoyl)-N-acetylglucosamine => UDP-3-O-(3-hydroxytetradecanoyl)-D-glucosamine. UDP-3-O-(3-hydroxytetradecanoyl)-N-acetylglucosamine + H2O <=> UDP-3-O-(3-hydroxytetradecanoyl)-D-glucosamine + Acetate (R04587, EC 3.5.1.108). Catalysed by UDP-3-O-[3-hydroxymyristoyl] N-acetylglucosamine deacetylase / 3-hydroxyacyl-[acyl-carrier-protein] dehydratase: FH779_10700.
(3) UDP-3-O-(3-hydroxytetradecanoyl)-D-glucosamine => UDP-2,3-bis(3-hydroxytetradecanoyl)glucosamine. UDP-3-O-(3-hydroxytetradecanoyl)-D-glucosamine + (3R)-3-Hydroxytetradecanoyl-[acyl-carrier protein] <=> UDP-2,3-bis(3-hydroxytetradecanoyl)glucosamine + Acyl-carrier protein (R04550, EC 2.3.1.191). Catalysed by UDP-3-O-[3-hydroxymyristoyl] glucosamine N-acyltransferase: FH779_03850, lpxD (FH779_10705).
(4) UDP-2,3-bis(3-hydroxytetradecanoyl)glucosamine => Lipid X. UDP-2,3-bis(3-hydroxytetradecanoyl)glucosamine + H2O <=> UMP + Lipid X (R04549, EC 3.6.1.54). Catalysed by UDP-2,3-diacylglucosamine hydrolase: FH779_17155.
(5) UDP-2,3-bis(3-hydroxytetradecanoyl)glucosamine + Lipid X => Lipid A disaccharide. UDP-2,3-bis(3-hydroxytetradecanoyl)glucosamine + Lipid X <=> UDP + Lipid A disaccharide (R04606, EC 2.4.1.182). Catalysed by lipid-A-disaccharide synthase: FH779_16205.
(6) Lipid A disaccharide => 2,3,2'3'-Tetrakis(3-hydroxytetradecanoyl)-D-glucosaminyl-1,6-beta-D-glucosamine 1,4'-bisphosphate. ATP + Lipid A disaccharide <=> ADP + 2,3,2'3'-Tetrakis(3-hydroxytetradecanoyl)-D-glucosaminyl-1,6-beta-D-glucosamine 1,4'-bisphosphate (R04657, EC 2.7.1.130). Catalysed by tetraacyldisaccharide 4'-kinase: lpxK (FH779_10765).
(7) 2,3,2'3'-Tetrakis(3-hydroxytetradecanoyl)-D-glucosaminyl-1,6-beta-D-glucosamine 1,4'-bisphosphate => 3-Deoxy-D-manno-octulosonyl-lipid IV(A). 2,3,2'3'-Tetrakis(3-hydroxytetradecanoyl)-D-glucosaminyl-1,6-beta-D-glucosamine 1,4'-bisphosphate + CMP-3-deoxy-D-manno-octulosonate <=> 3-Deoxy-D-manno-octulosonyl-lipid IV(A) + CMP (R04658, EC 2.4.99.12). Catalysed by 3-deoxy-D-manno-octulosonic-acid transferase: FH779_13290.
(8) 3-Deoxy-D-manno-octulosonyl-lipid IV(A) => KDO2-lipid IVA. 3-Deoxy-D-manno-octulosonyl-lipid IV(A) + CMP-3-deoxy-D-manno-octulosonate <=> KDO2-lipid IVA + CMP (R05074, EC 2.4.99.13). Catalysed by 3-deoxy-D-manno-octulosonic-acid transferase: FH779_13290.
(9) KDO2-lipid IVA => Lauroyl-KDO2-lipid IV(A). Dodecanoyl-[acyl-carrier protein] + KDO2-lipid IVA <=> Lauroyl-KDO2-lipid IV(A) + Acyl-carrier protein (R05146, EC 2.3.1.241). Catalysed by Kdo2-lipid IVA lauroyltransferase/acyltransferase: FH779_01700.
(10) Lauroyl-KDO2-lipid IV(A) => KDO2-lipid A. Reaction R05075.

Further reactions:
  Octadecanoyl-[acyl-carrier protein] + H. pylori KDO2-lipid IVA <=> Stearoyl-KDO2-lipid IVA + Acyl-carrier protein (R12193, EC 2.3.1.-). Catalysed by Kdo2-lipid IVA lauroyltransferase/acyltransferase: FH779_01700.
  3-Deoxy-D-manno-octulosonyl-lipid IV(A) + CMP-3-deoxy-D-manno-octulosonate <=> Di[3-deoxy-D-manno-octulosonyl]-lipid IV(A) + CMP (R06285, EC 2.4.99.13). Catalysed by 3-deoxy-D-manno-octulosonic-acid transferase: FH779_13290.
